# Vancomycin resistance - Comamonas terrigena
KEGG pathway ctez01502
Organism: Comamonas terrigena (Prokaryotes > Bacteria > Betaproteobacteria > Comamonas)
Derived from the reference map by orthology, which does not show that the pathway is active here.
Only part of this genome's gene assignments is listed here.
Class: Human Diseases > Drug resistance: antimicrobial

[Genes]
- mraY (CT3_35510): phospho-N-acetylmuramoyl-pentapeptide-transferase [K01000; EC 2.7.8.13]
- dadX (CT3_01630): alanine racemase [K01775; EC 5.1.1.1]
- ddlB (CT3_35460): D-alanine-D-alanine ligase [K01921; EC 6.3.2.4]
- murF (CT3_35520): UDP-N-acetylmuramoyl-tripeptide--D-alanyl-D-alanine ligase [K01929; EC 6.3.2.10]
- murG (CT3_35480): UDP-N-acetylglucosamine--N-acetylmuramyl-(pentapeptide) pyrophosphoryl-undecaprenol N-acetylglucosamine transferase [K02563; EC 2.4.1.227]
